Pyridoxal 5'-phosphate biosynthesis in Penicillium decumbens

Class: Cofactor biosynthesis. Proteins placed by automatic annotation (unreviewed entries).

Member: pyridoxal 5'-phosphate synthase (glutamine hydrolyzing) (EC 4.3.3.6). Genes: PENDEC_c015G05373 (A0A1V6P9F5)
  aldehydo-D-ribose 5-phosphate + D-glyceraldehyde 3-phosphate + L-glutamine = pyridoxal 5'-phosphate + L-glutamate + phosphate + 3 H2O + H(+) [RHEA:31507]
